Lipoprotein biosynthesis (signal peptide cleavage) in Sphingobacterium paramultivorum

Class: Protein modification. Proteins placed by automatic annotation (unreviewed entries).

Other members. Genes: lspA (HS960_16565, A0A7G5E592)
